Pathway: Nitrogen metabolism - Flavobacterium collinsii
KEGG pathway fcs00910
Organism: Flavobacterium collinsii (Prokaryotes > Bacteria > Bacteroidota > Flavobacterium)
The steps and any description are KEGG's general ones. This genome's genes are matched to them by orthology.
Class: Metabolism > Energy metabolism

Reactions
- Nitric oxide => Nitrous oxide. 2 Nitric oxide + 2 Ferrocytochrome c + 2 H+ <=> Nitrous oxide + 2 Ferricytochrome c + H2O (R00294, EC 1.7.2.5). Catalysed by nitric oxide reductase subunit B: TRV642_2613.
- Ammonia => L-Glutamine. ATP + L-Glutamate + Ammonia <=> ADP + Orthophosphate + L-Glutamine (R00253, EC 6.3.1.2). Catalysed by glutamine synthetase: glnII (TRV642_2524), glnA (TRV642_2526).
- L-Glutamate <=> Ammonia. L-Glutamate + NAD+ + H2O <=> 2-Oxoglutarate + Ammonia + NADH + H+ (R00243, EC 1.4.1.3). Catalysed by glutamate dehydrogenase (NAD(P)+): gdhA (TRV642_3801).
- L-Glutamate <=> Ammonia. L-Glutamate + NADP+ + H2O <=> 2-Oxoglutarate + Ammonia + NADPH + H+ (R00248, EC 1.4.1.13, 1.4.1.3, 1.4.1.4). Catalysed by glutamate dehydrogenase (NAD(P)+): gdhA; glutamate dehydrogenase (NADP+): gdhA (TRV642_0714); glutamate synthase (NADPH) large chain: gltB (TRV642_2318); glutamate synthase (NADPH) small chain: gltD (TRV642_2317).
- L-Glutamine => L-Glutamate. 2 L-Glutamate + NADP+ <=> L-Glutamine + 2-Oxoglutarate + NADPH + H+ (R00114, EC 1.4.1.13). Catalysed by glutamate synthase (NADPH) large chain: gltB; glutamate synthase (NADPH) small chain: gltD.
- CO2 => HCO3-. HCO3- + H+ <=> CO2 + H2O (R10092, EC 4.2.1.1). Catalysed by carbonic anhydrase: TRV642_3558, can (TRV642_4449).
- 2-Nitropropane => Nitrite. Ethylnitronate + Oxygen + Reduced FMN <=> Acetaldehyde + Nitrite + FMN + H2O (R00025, EC 1.13.12.16). Catalysed by nitronate monooxygenase: TRV642_3960.
